Proline degradation in Apibacter raozihei HY041

Genome GCF_004014855.1 (Bacteroidota); 2 of 2 orthologous groups present.

- AdhE, Succinate-semialdehyde dehydrogenase (COG1012; EC 1.2.1.16): EOV51_RS00915 (WP_128148912.1, 542 aa), EOV51_RS05645 (WP_128150745.1, 511 aa)
- PutA, Proline dehydrogenase (COG0506; EC 1.5.5.2): EOV51_RS01240 (WP_128149042.1, 388 aa)
